Fatty acid and lipid metabolism

Organism: Arachis ipaensis
Source: Plant Reactome R-AIP-3906998; GO: lipid metabolic process (GO:0006629)

Inferred computationally, by protein orthology, from the curated rice pathway; names of forms and residue numbers follow that pathway's proteins.

Parent pathway: Metabolism and regulation
Contains the pathways:
- Choline biosynthesis I (followed by: Choline biosynthesis III)
- Choline biosynthesis III
- Acyl-CoA synthetase pathway
- Cholesterol biosynthesis I
- Cholesterol biosynthesis II (via 24,25-dihydrolanosterol)
- Cholesterol biosynthesis III (via desmosterol)
- Glycolipid desaturation
- Lipid-A-precursor biosynthesis
- Cardiolipin biosynthesis
- Phospholipid biosynthesis I
- Sphingolipid metabolism

Participating genes (sub-pathways included) (68): Araip.0K5U7, Araip.155L3, Araip.17FMZ, Araip.1AP9K, Araip.23LJ8, Araip.2I7TW, Araip.2Q2JE, Araip.31SQ6, Araip.3H65R, Araip.41W37, Araip.58Y3G, Araip.5MT98, Araip.5S0ML, Araip.6R3VE, Araip.6S4SU, Araip.84LR8, Araip.92Q2X, Araip.968KT, Araip.A5DZ6, Araip.AML9J, Araip.C26XV, Araip.CGW17, Araip.CK6FF, Araip.D3HL4, Araip.D6HPL, Araip.DT4KW, Araip.E18CY, Araip.E2BMF, Araip.E8KHR, Araip.E8L7Q, Araip.FI0I1, Araip.GT0MC, Araip.H0IV1, Araip.IAX0I, Araip.KLV48, Araip.KS8W2, Araip.L1237, Araip.L6WEG, Araip.L85CE, Araip.M4FLV, Araip.MPH2C, Araip.MYU90, Araip.N118V, Araip.N3W37, Araip.PFH2D, Araip.Q09G2, Araip.Q2JEB, Araip.Q799J, Araip.Q7M7G, Araip.QBI8Q, Araip.R0EFA, Araip.S3GXY, Araip.S6HK5, Araip.S8PXH, Araip.SC81T, Araip.SD4UW, Araip.TE6PY, Araip.U63A7, Araip.V7BYX, Araip.VD3IG, Araip.W77NN, Araip.WI51C, Araip.WU7M8, Araip.Y3JJL, Araip.YJB9F, Araip.Z1PQN, Araip.Z3RIJ, Araip.ZU8P9